# Protein biosynthesis > organelle machinery > plastidial ribosome biogenesis > large ribosomal subunit proteome > component uL13c

Organism: Beta vulgaris subsp. vulgaris
Source: MapMan bin assignment (MapMan store resource 534)

Genes assigned to this bin (1):
- bv4_085020_uemc

Identifier: 17.6.2.2.11
Parent bin: Protein biosynthesis > organelle machinery > plastidial ribosome biogenesis > large ribosomal subunit proteome
